Lipoate biosynthesis in Neptuniibacter halophilus LMG 25378

Genome GCF_030295765.1 (Gammaproteobacteria); 3 of 3 orthologous groups present.

- LipA, Lipoate synthase (COG0320; EC 2.8.1.8): QUD59_RS09850 (WP_286236771.1, 327 aa), QUD59_RS14425 (WP_286237830.1, 311 aa)
  [[Fe-S] cluster scaffold protein carrying a second [4Fe-4S](2+) cluster] + N(6)-octanoyl-L-lysyl-[protein] + 2 oxidized [2Fe-2S]-[ferredoxin] + 2 S-adenosyl-L-methionine + 4 H(+) = [[Fe-S] cluster scaffold protein] + N(6)-[(R)-dihydrolipoyl]-L-lysyl-[protein] + 4 Fe(3+) + 2 hydrogen sulfide + 2 5'-deoxyadenosine + 2 L-methionine + 2 reduced [2Fe-2S]-[ferredoxin]
- LipB, Lipoate-protein ligase B (COG0321; EC 2.3.1.181): QUD59_RS09845 (WP_286236770.1, 215 aa)
  octanoyl-[ACP] + L-lysyl-[protein] = N(6)-octanoyl-L-lysyl-[protein] + holo-[ACP] + H(+)
- LplA, Lipoate-protein ligase A (COG0095; EC 6.3.1.20): QUD59_RS17165 (WP_286238477.1, 261 aa)
  L-lysyl-[lipoyl-carrier protein] + (R)-lipoate + ATP = N(6)-[(R)-lipoyl]-L-lysyl-[lipoyl-carrier protein] + AMP + diphosphate + H(+)
